Activation of pre-replication complex

Organism: Brassica rapa
Source: Plant Reactome R-BRA-9645850

Inferred computationally, by protein orthology, from the curated rice pathway; names of forms and residue numbers follow that pathway's proteins.

Part of: G1/S transition

Steps in order:

Reaction 1: Association of TOPBP1 with CDC45
Inputs: A07p010760.1_BraROA + A07p049920.1_BraROA
Outputs: TOPBP1:CDC45
Takes place in: nucleoplasm
Where:
  TOPBP1:CDC45 = complex of A07p010760.1_BraROA, A07p049920.1_BraROA
Next: step 2

Reaction 2: Recruitment of CDC45
Inputs: MCM10:active pre-RC + TOPBP1:CDC45 [nucleoplasm]
Outputs: MCM10:active pre-RC:CDC45:TOPBP1 [nucleoplasm]
Where:
  MCM10:active pre-RC = complex of MCM2-7, origin of replication, A03p028690.1_BraROA, ORC1-6
  MCM2-7 = complex of Homologues of MCM2, Homologues of MCM3, A03p049060.1_BraROA, A03p047770.1_BraROA, Homologues of MCM6, Homologues of MCM7
  Homologues of MCM2 = any of A08p007730.1_BraROA, A10p010210.1_BraROA
  Homologues of MCM3 = any of A02p043260.1_BraROA, A06p054770.1_BraROA
  Homologues of MCM6 = any of A06p055920.1_BraROA, A02p041160.1_BraROA
  Homologues of MCM7 = any of A03p032930.1_BraROA, A09p001580.1_BraROA
  ORC1-6 = complex of Ghost homologue of ORC1, A05p009980.1_BraROA, Ghost homologue of ORC3, A06p053320.1_BraROA, A07p029390.1_BraROA, Homologues of ORC6
  Homologues of ORC6 = any of A08p035880.1_BraROA, A09p051970.1_BraROA
  MCM10:active pre-RC:CDC45:TOPBP1 = complex of TOPBP1:CDC45, MCM10:active pre-RC

Reaction 3: Binding of DNA polymerase epsilon at origin
Inputs: origin of replication + POLE
Outputs: POLE:origin complex
Takes place in: nucleoplasm
Activated by: MCM10:active pre-RC:CDC45:TOPBP1:RPA-BC
Where:
  POLE = complex of A06p006180.1_BraROA, A03p027900.1_BraROA
  POLE:origin complex = complex of POLE, origin of replication
  MCM10:active pre-RC:CDC45:TOPBP1:RPA-BC = complex of MCM10:active pre-RC:CDC45:TOPBP1, RPA-B, RPA-C
  RPA-B = complex of Homologues of RPA1B, Homologues of RPA2A, Ghost homologue of RPA3
  Homologues of RPA1B = any of A03p003580.1_BraROA, A09p007800.1_BraROA, A03p050040.1_BraROA
  Homologues of RPA2A = any of A01p058820.1_BraROA, A04p024340.1_BraROA
  RPA-C = complex of Ghost homologue of RPA3, Ghost homologue of RPA1C, Ghost homologue of RPA2C
Next: step 4

Reaction 4: Binding of DNA polymerase alpha:primase at origin
Inputs: DNA polymerase alpha:primase + POLE:origin complex
Outputs: DNA polymerase alpha:primase:POLE:origin complex
Takes place in: nucleoplasm
Where:
  DNA polymerase alpha:primase = complex of Homologues of POLA1, Ghost homologue of POLA2, Homologues of POLA3, Ghost homologue of POLA4
  Homologues of POLA1 = any of A07p022410.1_BraROA, A02p047850.1_BraROA
  Homologues of POLA3 = any of A02p020990.1_BraROA, A07p039760.1_BraROA
  DNA polymerase alpha:primase:POLE:origin complex = complex of Homologues of POLA1, Ghost homologue of POLA2, Homologues of POLA3, Ghost homologue of POLA4, A06p006180.1_BraROA, Ghost homologue of POLE1, Ghost homologue of POLE2, A03p027900.1_BraROA, origin of replication
Leads on, in another pathway, to: Synthesis of 6-10 nucelotide RNA primer at origin (in DNA replication Initiation)

Reaction 5: Displacement of CDC6 from pre-replication complex
Inputs: Pre-RC
Outputs: Origin:ORC:MCM2-7 + A10p006690.1_BraROA
Takes place in: nucleoplasm
Where:
  Pre-RC = complex of 2 MCM2-7, ORC1-6, A10p006690.1_BraROA
  Origin:ORC:MCM2-7 = complex of 2 MCM2-7, Origin of replication:ORC1-6
  Origin of replication:ORC1-6 = complex of ORC1-6, origin of replication
Next: step 6

Reaction 6: Association of MCM10 with pre-replication complex
Inputs: Origin:ORC:MCM2-7 [nucleoplasm] + A03p028690.1_BraROA [nucleoplasm]
Outputs: MCM10:active pre-RC

Participating genes (30): A01p058820.1_BraROA, A02p020990.1_BraROA, A02p041160.1_BraROA, A02p043260.1_BraROA, A02p047850.1_BraROA, A03p003580.1_BraROA, A03p027900.1_BraROA, A03p028690.1_BraROA, A03p032930.1_BraROA, A03p047770.1_BraROA, A03p049060.1_BraROA, A03p050040.1_BraROA, A04p024340.1_BraROA, A05p009980.1_BraROA, A06p006180.1_BraROA, A06p053320.1_BraROA, A06p054770.1_BraROA, A06p055920.1_BraROA, A07p010760.1_BraROA, A07p022410.1_BraROA, A07p029390.1_BraROA, A07p039760.1_BraROA, A07p049920.1_BraROA, A08p007730.1_BraROA, A08p035880.1_BraROA, A09p001580.1_BraROA, A09p007800.1_BraROA, A09p051970.1_BraROA, A10p006690.1_BraROA, A10p010210.1_BraROA